Target: Slc13a5
Organism: Mus musculus (translated from human by orthology)
Evidence: text mining, prediction, high-throughput screens or automatic expansion of pathway diagrams; not curated as such by hand
Identifier: Q67BT3
Protein name: Na(+)/citrate cotransporter

Text-mined or predicted regulation:
1. Nr1i3 (Nuclear receptor subfamily 1 group I member 3) induces transcription of Slc13a5 [ExTRI; PMID 19556340]
2. Transcription factors without a cited paper, each regulates transcription of Slc13a5: Ccnt2, E2f6, Egr1, Ep300, Hdac2, Hey1, Irf1, Mafk, Max, Tal1, Tbp, Zbtb7a [ENCODE-distal]; Cebpa, Hnf4a [PAZAR, ReMap, DoRothEA confidence B]; Ctcf [ENCODE-proximal, PAZAR, DoRothEA confidence D]; E2f1 [RegNetwork, TRED, DoRothEA confidence D]; Esr1, Foxa1, Mitf, Prdm14, Tfap2c [PAZAR, DoRothEA confidence D]; Hhex, Hnf4g, Nr2f6 [ReMap, DoRothEA confidence D]